Lipopolysaccharide Biosynthesis / Recycling in Nocardia vinacea NBRC 16497
Subsystem of EMBL GEMs Nocardia vinacea NBRC 16497, a genome-scale metabolic model of Nocardia vinacea NBRC 16497. It holds 4 reactions.
The model file names no subsystems; reactions are grouped by the subsystem or pathway that their identifiers have in BiGG, VMH, KEGG or MetaCyc, so a group may be only a fragment of its pathway.

- Undecaprenyl phosphate + UDPgalactose => UMP + Undecaprenyl-diphosphate-galactose in the cytosol. Galactosyltransferase LPS O antigen biosynthesis, no gene assigned.
- DTDP-L-rhamnose + Undecaprenyl-diphosphate-galactose => DTDP + H+ + Undecaprenyl-diphosphate-galactose-rhamnose in the cytosol. Rhamnosyl transferase LPS O antigen biosynthesis, no gene assigned.
- GDP-D-mannose + Undecaprenyl-diphosphate-galactose-rhamnose => GDP + H+ + Undecaprenyl-diphosphate-galactose-rhamnose-mannose in the cytosol. Mannosyl transferase LPS O antigen biosynthesis, no gene assigned.
- Undecaprenyl-diphosphate-galactose-rhamnose-mannose + CDP-abequose => CDP + H+ + Undecaprenyl diphosphate galactose-rhamnose-mannose-abequose in the cytosol. Abequosyl transferase LPS O antigen biosynthesis, no gene assigned.